A KEGG organism pathway
Organism: Zymoseptoria tritici (Eukaryotes > Fungi > Ascomycetes > Dothideomycetes)
Projected from a reference pathway through KEGG orthologs, so not all of it need apply to this organism.

## Reaction sequence 1
1) L-Aspartate => 4-Phospho-L-aspartate. ATP + L-Aspartate <=> ADP + 4-Phospho-L-aspartate (R00480, EC 2.7.2.4). Catalysed by aspartate kinase: MYCGRDRAFT_75050.
2) 4-Phospho-L-aspartate => L-Aspartate 4-semialdehyde. L-Aspartate 4-semialdehyde + Orthophosphate + NADP+ <=> 4-Phospho-L-aspartate + NADPH + H+ (R02291, EC 1.2.1.11). Catalysed by aspartate-semialdehyde dehydrogenase: MYCGRDRAFT_64704.
3) L-Aspartate 4-semialdehyde <=> L-Homoserine. L-Homoserine + NAD+ <=> L-Aspartate 4-semialdehyde + NADH + H+ (R01773, EC 1.1.1.3). Catalysed by homoserine dehydrogenase: MYCGRDRAFT_103255. Alternatively: L-Homoserine + NADP+ <=> L-Aspartate 4-semialdehyde + NADPH + H+ (R01775, EC 1.1.1.3). Catalysed by homoserine dehydrogenase: MYCGRDRAFT_103255.
4) L-Homoserine => O-Phospho-L-homoserine. ATP + L-Homoserine <=> ADP + O-Phospho-L-homoserine (R01771, EC 2.7.1.39). Catalysed by homoserine kinase: MYCGRDRAFT_74864.
5) O-Phospho-L-homoserine => L-Threonine. O-Phospho-L-homoserine + H2O <=> L-Threonine + Orthophosphate (R01466, EC 4.2.3.1). Catalysed by threonine synthase: MYCGRDRAFT_75758.

## Reaction sequence 2
1) 3-Phospho-D-glycerate <=> 3-Phosphonooxypyruvate. 3-Phospho-D-glycerate + NAD+ <=> 3-Phosphonooxypyruvate + NADH + H+ (R01513, EC 1.1.1.95). Catalysed by D-3-phosphoglycerate dehydrogenase / 2-oxoglutarate reductase: MYCGRDRAFT_105609, MYCGRDRAFT_66656.
2) 3-Phosphonooxypyruvate <=> O-Phospho-L-serine. O-Phospho-L-serine + 2-Oxoglutarate <=> 3-Phosphonooxypyruvate + L-Glutamate (R04173, EC 2.6.1.52). Catalysed by phosphoserine aminotransferase: MYCGRDRAFT_55454.
3) O-Phospho-L-serine => L-Serine. O-Phospho-L-serine + H2O <=> L-Serine + Orthophosphate (R00582, EC 3.1.3.3). Catalysed by phosphoserine phosphatase: MYCGRDRAFT_106539.

## Reaction sequence 3
1) Glycine + Lipoylprotein <=> [Protein]-S8-aminomethyldihydrolipoyllysine + CO2 (R03425, EC 1.4.4.2). Catalysed by glycine cleavage system P protein (glycine dehydrogenase): MYCGRDRAFT_69333.
2) [Protein]-S8-aminomethyldihydrolipoyllysine + Tetrahydrofolate <=> Dihydrolipoylprotein + 5,10-Methylenetetrahydrofolate + Ammonia (R04125, EC 2.1.2.10). Catalysed by glycine cleavage system T protein (aminomethyltransferase): MYCGRDRAFT_84158.
3) Dihydrolipoylprotein => Lipoylprotein. Dihydrolipoylprotein + NAD+ <=> Lipoylprotein + NADH + H+ (R03815, EC 1.8.1.4). Catalysed by dihydrolipoyl dehydrogenase: LPD1 (MYCGRDRAFT_73364).
4) From the substrate of step 2: Glycine + Tetrahydrofolate => Ammonia + 5,10-Methylenetetrahydrofolate. Glycine + Tetrahydrofolate + NAD+ <=> 5,10-Methylenetetrahydrofolate + Ammonia + CO2 + NADH + H+ (R01221, EC 1.4.1.27). Catalysed by glycine cleavage system P protein (glycine dehydrogenase): MYCGRDRAFT_69333; dihydrolipoyl dehydrogenase: LPD1; glycine cleavage system T protein (aminomethyltransferase): MYCGRDRAFT_84158; glycine cleavage system H protein: MYCGRDRAFT_103362.

## Reaction sequence 4
1) L-Serine + L-Homocysteine => L-Cystathionine. L-Serine + L-Homocysteine <=> L-Cystathionine + H2O (R01290, EC 4.2.1.22). Catalysed by cystathionine beta-synthase: MYCGRDRAFT_104476.
2) L-Cystathionine <=> L-Cysteine. L-Cystathionine + H2O <=> L-Cysteine + Ammonia + 2-Oxobutanoate (R01001, EC 4.4.1.1). Catalysed by cystathionine gamma-lyase: MYCGRDRAFT_32139.

## Reaction sequence 5 (genes listed for only part of it)
1) Betaine => N,N-Dimethylglycine. Reaction R13016. No gene is listed for this step.
2) N,N-Dimethylglycine => Sarcosine. N,N-Dimethylglycine + Tetrahydrofolate + Oxygen <=> Sarcosine + 5,10-Methylenetetrahydrofolate + Hydrogen peroxide (R01564, EC 1.5.3.10). Catalysed by dimethylglycine oxidase: MYCGRDRAFT_91876.
3) Sarcosine => Glycine. Sarcosine + H2O + Oxygen <=> Glycine + Formaldehyde + Hydrogen peroxide (R00610, EC 1.5.3.1). Catalysed by sarcosine oxidase / L-pipecolate oxidase: MYCGRDRAFT_43740, MYCGRDRAFT_107834, MYCGRDRAFT_111030.
4) Glycine <=> L-Serine. 5,10-Methylenetetrahydrofolate + Glycine + H2O <=> Tetrahydrofolate + L-Serine (R00945, EC 2.1.2.1). Catalysed by glycine hydroxymethyltransferase: MYCGRDRAFT_72901, MYCGRDRAFT_82700.
5) L-Serine => Pyruvate. L-Serine <=> Pyruvate + Ammonia (R00220, EC 4.3.1.17, 4.3.1.19). Catalysed by threonine dehydratase: MYCGRDRAFT_70685, MYCGRDRAFT_33257; L-serine/L-threonine ammonia-lyase: MYCGRDRAFT_30146, MYCGRDRAFT_53956.

## Further reactions
- Betaine aldehyde => Betaine. Betaine aldehyde + NAD+ + H2O <=> Betaine + NADH + 2 H+ (R02565, EC 1.2.1.8). Catalysed by betaine-aldehyde dehydrogenase: MYCGRDRAFT_108445.
- Betaine aldehyde => Betaine. Betaine aldehyde + NADP+ + H2O <=> Betaine + NADPH + 2 H+ (R02566, EC 1.2.1.8). Catalysed by betaine-aldehyde dehydrogenase: MYCGRDRAFT_108445.
- L-Threonine <=> Glycine. L-Threonine <=> Glycine + Acetaldehyde (R00751, EC 4.1.2.48). Catalysed by threonine aldolase: MYCGRDRAFT_66750.
- Glycine => Glyoxylate. Glycine + H2O + Oxygen <=> Glyoxylate + Ammonia + Hydrogen peroxide (R00366, EC 1.4.3.3). Catalysed by D-amino-acid oxidase: MYCGRDRAFT_62699, MYCGRDRAFT_108629.
- Aminoacetone => Methylglyoxal. Aminoacetone + H2O + Oxygen <=> Methylglyoxal + Ammonia + Hydrogen peroxide (R02529, EC 1.4.3.21, 1.4.3.4). Catalysed by monoamine oxidase: MYCGRDRAFT_48401, MYCGRDRAFT_88816; primary-amine oxidase: MYCGRDRAFT_73347, MYCGRDRAFT_100872, MYCGRDRAFT_100462.
- Glycine <=> Glyoxylate. Glycine + 2-Oxoglutarate <=> Glyoxylate + L-Glutamate (R00372, EC 2.6.1.44). Catalysed by alanine-glyoxylate transaminase / serine-glyoxylate transaminase / serine-pyruvate transaminase: MYCGRDRAFT_106396.
- Glycine => 5-Aminolevulinate. Succinyl-CoA + Glycine <=> 5-Aminolevulinate + CoA + CO2 (R00830, EC 2.3.1.37). Catalysed by 5-aminolevulinate synthase: ALS1 (MYCGRDRAFT_105601).
- Glycine <=> L-Allothreonine. L-Allothreonine <=> Glycine + Acetaldehyde (R06171, EC 4.1.2.48). Catalysed by threonine aldolase: MYCGRDRAFT_66750.
- L-Allothreonine => L-2-Amino-3-oxobutanoic acid. L-Allothreonine + NADP+ <=> L-2-Amino-3-oxobutanoic acid + NADPH + H+ (R10851, EC 1.1.1.381). Catalysed by 3-hydroxy acid dehydrogenase / malonic semialdehyde reductase: MYCGRDRAFT_87434.
- L-Threonine => 2-Oxobutanoate. L-Threonine <=> 2-Oxobutanoate + Ammonia (R00996, EC 4.3.1.19). Catalysed by threonine dehydratase: MYCGRDRAFT_70685, MYCGRDRAFT_33257; L-serine/L-threonine ammonia-lyase: MYCGRDRAFT_30146, MYCGRDRAFT_53956.
- L-Serine <=> Hydroxypyruvate. L-Serine + Pyruvate <=> Hydroxypyruvate + L-Alanine (R00585, EC 2.6.1.51). Catalysed by alanine-glyoxylate transaminase / serine-glyoxylate transaminase / serine-pyruvate transaminase: MYCGRDRAFT_106396.
- L-Serine <=> Glycine. L-Serine + Glyoxylate <=> Hydroxypyruvate + Glycine (R00588, EC 2.6.1.45). Catalysed by alanine-glyoxylate transaminase / serine-glyoxylate transaminase / serine-pyruvate transaminase: MYCGRDRAFT_106396.
- D-Serine <=> Pyruvate. D-Serine <=> Pyruvate + Ammonia (R00221, EC 4.3.1.18). Catalysed by D-serine ammonia-lyase: MYCGRDRAFT_76868.
- L-Serine => L-Cysteine. L-Serine + Hydrogen sulfide <=> L-Cysteine + H2O (R00891, EC 4.2.1.22). Catalysed by cystathionine beta-synthase: MYCGRDRAFT_104476.
- L-Serine => Phosphatidylserine. CDP-diacylglycerol + L-Serine <=> CMP + Phosphatidylserine (R01800, EC 2.7.8.8). Catalysed by CDP-diacylglycerol---serine O-phosphatidyltransferase: MYCGRDRAFT_111248.
- L-Serine => L-Tryptophan. L-Serine + Indoleglycerol phosphate <=> L-Tryptophan + D-Glyceraldehyde 3-phosphate + H2O (R02722, EC 4.2.1.20). Catalysed by tryptophan synthase: MYCGRDRAFT_102581.
- D-Glycerate => 2-Phospho-D-glycerate. D-Glycerate + ATP <=> 2-Phospho-D-glycerate + ADP (R08572, EC 2.7.1.165). Catalysed by glycerate 2-kinase: MYCGRDRAFT_31557.
- 2-Phospho-D-glycerate <=> 3-Phospho-D-glycerate (R01518, EC 5.4.2.11, 5.4.2.12). Catalysed by 2,3-bisphosphoglycerate-dependent phosphoglycerate mutase: GPM1 (MYCGRDRAFT_88000); 2,3-bisphosphoglycerate-independent phosphoglycerate mutase: GPM2 (MYCGRDRAFT_76815).

## Compounds on the reference map, across all species
CO2; Ammonia; Pyruvate; Glycine; Glyoxylate; L-Aspartate; L-Serine; L-Tryptophan; L-Cysteine; Tetrahydrofolate; 2-Oxobutanoate; Choline; 5,10-Methylenetetrahydrofolate; Hydroxypyruvate; L-Threonine; 3-Phospho-D-glycerate; Sarcosine; D-Glycerate; L-Homoserine; Creatine; 5-Aminolevulinate; L-Aspartate 4-semialdehyde; Methylglyoxal; Betaine aldehyde; Guanidinoacetate; 2-Phospho-D-glycerate; Betaine; D-Serine; 1,3-Diaminopropane; O-Phospho-L-serine; N,N-Dimethylglycine; O-Phospho-L-homoserine; [Protein]-S8-aminomethyldihydrolipoyllysine; Aminoacetone; Lipoylprotein; L-Cystathionine; Phosphatidylserine; Dihydrolipoylprotein; 4-Phospho-L-aspartate; (R)-1-Aminopropan-2-ol; 3-Phosphonooxypyruvate; L-2,4-Diaminobutanoate; L-2-Amino-3-oxobutanoic acid; L-Allothreonine; Ectoine; N(gamma)-Acetyldiaminobutyrate; 5-Hydroxyectoine; N(alpha)-Acetyl-L-2,4-diaminobutyrate

Name of this pathway: Glycine, serine and threonine metabolism - Zymoseptoria tritici
KEGG pathway ztr00260
Class: Metabolism > Amino acid metabolism

Serine is derived from 3-phospho-D-glycerate, an intermediate of glycolysis, and glycine is derived from serine. Threonine is an essential amino acid, which animals cannot synthesize. In bacteria and plants, threonine is derived from aspartate.

## Modules complete in this genome
- Serine biosynthesis, glycerate-3P => serine (M00020)
- Cysteine biosynthesis, homocysteine + serine => cysteine (M00338)
- Threonine biosynthesis, aspartate => homoserine => threonine (M00018)
- Glycine cleavage system (M00621)

## Related pathways
- Glycolysis / Gluconeogenesis; Citrate cycle (TCA cycle); Purine metabolism; Alanine, aspartate and glutamate metabolism; Cysteine and methionine metabolism; Valine, leucine and isoleucine biosynthesis; Lysine biosynthesis; Arginine and proline metabolism; Cyanoamino acid metabolism; D-Amino acid metabolism; Glycerophospholipid metabolism; Sphingolipid metabolism; Pyruvate metabolism; Glyoxylate and dicarboxylate metabolism; Propanoate metabolism; Methane metabolism; Porphyrin metabolism; Sulfur metabolism
